MapMan bin: Secondary metabolism > phenolics > coumarin biosynthesis
Species: Olea europaea
Database: MapMan bin assignment (PLAZA 5.0)
Identifier: 9.2.3
Parent bin: Secondary metabolism > phenolics
Child terms with annotated genes: Secondary metabolism > phenolics > coumarin biosynthesis > coumarin synthase (COSY) (1)

Secondary metabolism > phenolics > coumarin biosynthesis > coumarin synthase (COSY) (1):
Oeu043317.1
